# Cell wall organisation > pectin > rhamnogalacturonan II > biosynthesis > 2-keto-3-deoxymanno-octulosonic acid (KDO) biosynthesis

Organism: Digitaria exilis
Source: MapMan bin assignment (PLAZA 5.0)

Cell wall organisation > pectin > rhamnogalacturonan II > biosynthesis > 2-keto-3-deoxymanno-octulosonic acid (KDO) biosynthesis > D-arabinose-5-phosphate isomerase (2):
- Dexi1A01G0004650
- Dexi1B01G0004560

Cell wall organisation > pectin > rhamnogalacturonan II > biosynthesis > 2-keto-3-deoxymanno-octulosonic acid (KDO) biosynthesis > KDO-8-phosphate synthase (2):
- Dexi3A01G0005740
- Dexi3B01G0005790

Cell wall organisation > pectin > rhamnogalacturonan II > biosynthesis > 2-keto-3-deoxymanno-octulosonic acid (KDO) biosynthesis > CMP-KDO synthetase (2):
Dexi3A01G0016540, Dexi3B01G0016860

Identifier: 21.3.3.1.2
Parent bin: Cell wall organisation > pectin > rhamnogalacturonan II > biosynthesis
Child terms with annotated genes: Cell wall organisation > pectin > rhamnogalacturonan II > biosynthesis > 2-keto-3-deoxymanno-octulosonic acid (KDO) biosynthesis > D-arabinose-5-phosphate isomerase (2); Cell wall organisation > pectin > rhamnogalacturonan II > biosynthesis > 2-keto-3-deoxymanno-octulosonic acid (KDO) biosynthesis > KDO-8-phosphate synthase (2); Cell wall organisation > pectin > rhamnogalacturonan II > biosynthesis > 2-keto-3-deoxymanno-octulosonic acid (KDO) biosynthesis > CMP-KDO synthetase (2)
